Organism: Hordeum vulgare
Source: MapMan bin assignment (PLAZA 5.0)

Subgroup 1 (99):
Horvu_MOREX_7H01G484500, Horvu_MOREX_3H01G134400, Horvu_MOREX_3H01G348700, Horvu_MOREX_1H01G583200, Horvu_MOREX_2H01G630700, Horvu_MOREX_1H01G571000, Horvu_MOREX_3H01G414900, Horvu_MOREX_1H01G445800, Horvu_MOREX_1H01G324400, Horvu_MOREX_2H01G619000, Horvu_MOREX_2H01G041900, Horvu_MOREX_7H01G681500, Horvu_MOREX_5H01G376000, Horvu_MOREX_2H01G381300, Horvu_MOREX_4H01G269300, Horvu_MOREX_7H01G433300, Horvu_MOREX_5H01G253800, Horvu_MOREX_4H01G261100, Horvu_MOREX_5H01G253600, Horvu_MOREX_3H01G494300, Horvu_MOREX_3H01G494200, Horvu_MOREX_5H01G376200, Horvu_MOREX_1H01G529100, Horvu_MOREX_6H01G193700, Horvu_MOREX_6H01G498900,
Horvu_MOREX_4H01G015000, Horvu_MOREX_3H01G493900, Horvu_MOREX_3H01G494700, Horvu_MOREX_1H01G583500, Horvu_MOREX_3H01G302200, Horvu_MOREX_3H01G329800, Horvu_MOREX_5H01G573500, Horvu_MOREX_6H01G408800, Horvu_MOREX_5H01G576300, Horvu_MOREX_1H01G597000, Horvu_MOREX_3H01G220300, Horvu_MOREX_4H01G154100, Horvu_MOREX_5H01G089200, Horvu_MOREX_7H01G681600, Horvu_MOREX_2H01G244800, Horvu_MOREX_1H01G583100, Horvu_MOREX_3H01G331100, Horvu_MOREX_5H01G087400, Horvu_MOREX_1H01G446100, Horvu_MOREX_5H01G742600, Horvu_MOREX_6H01G367000, Horvu_MOREX_2H01G491800, Horvu_MOREX_5H01G268500, Horvu_MOREX_3H01G545300, Horvu_MOREX_5H01G628700,
Horvu_MOREX_5H01G253700, Horvu_MOREX_6H01G091200, Horvu_MOREX_1H01G518500, Horvu_MOREX_3H01G417400, Horvu_MOREX_5H01G376100, Horvu_MOREX_5H01G174800, Horvu_MOREX_3H01G530600, Horvu_MOREX_3H01G430200, Horvu_MOREX_7H01G385400, Horvu_MOREX_2H01G115600, Horvu_MOREX_7H01G125500, Horvu_MOREX_4H01G279600, Horvu_MOREX_1H01G373500, Horvu_MOREX_4H01G073100, Horvu_MOREX_1H01G583300, Horvu_MOREX_7H01G468600, Horvu_MOREX_1H01G518300, Horvu_MOREX_3H01G128900, Horvu_MOREX_7H01G100200, Horvu_MOREX_2H01G020900, Horvu_MOREX_2H01G393300, Horvu_MOREX_2H01G115900, Horvu_MOREX_1H01G598800, Horvu_MOREX_5H01G315400, Horvu_MOREX_3H01G128300,
Horvu_MOREX_3H01G707600, Horvu_MOREX_1H01G445900, Horvu_MOREX_2H01G568700, Horvu_MOREX_2H01G685800, Horvu_MOREX_2H01G230700, Horvu_MOREX_5H01G315500, Horvu_MOREX_1H01G189300, Horvu_MOREX_3H01G494600, Horvu_MOREX_1H01G576400, Horvu_MOREX_1H01G446000, Horvu_MOREX_5H01G507500, Horvu_MOREX_2H01G116100, Horvu_MOREX_2H01G197300, Horvu_MOREX_5H01G418300, Horvu_MOREX_5H01G545000, Horvu_MOREX_2H01G010300, Horvu_MOREX_3H01G401700, Horvu_MOREX_7H01G288200, Horvu_MOREX_2H01G676800, Horvu_MOREX_4H01G487900, Horvu_MOREX_3H01G356000, Horvu_MOREX_3H01G494500, Horvu_MOREX_1H01G449500, Horvu_MOREX_5H01G555400

Subgroup 2 (5):
Horvu_MOREX_1H01G490900, Horvu_MOREX_3H01G172500, Horvu_MOREX_3H01G427900, Horvu_MOREX_5H01G008600, Horvu_MOREX_5H01G057100

MapMan bin: RNA biosynthesis > transcriptional regulation > WRKY transcription factor activity
Identifier: 15.5.22
Parent bin: RNA biosynthesis > transcriptional regulation
Child terms with annotated genes: RNA biosynthesis > transcriptional regulation > WRKY transcription factor activity > transcription factor (WRKY) (99); RNA biosynthesis > transcriptional regulation > WRKY transcription factor activity > WRKY-regulatory transcriptional co-factor (VQ) (5)
